One subsystem of EMBL GEMs Hippea alviniae EP5 r, a genome-scale metabolic model of Hippea alviniae EP5 r: 52 reactions and 22 genes.
The model file names no subsystems; reactions are grouped by the subsystem or pathway that their identifiers have in BiGG, VMH, KEGG or MetaCyc, so a group may be only a fragment of its pathway.

1. 3-deoxy -D-manno-octulosonic -acid 8-phosphate synthase, EC 2.5.1.55
   D-Arabinose 5-phosphate + H2O + Phosphoenolpyruvate -> 3-Deoxy-D-manno-octulosonate 8-phosphate + Phosphate  (cytosol)
   Genes: WP_022670080.1

2. 3-deoxy-manno-octulosonate-8-phosphatase, EC 3.1.3.45
   H2O + 3-Deoxy-D-manno-octulosonate 8-phosphate -> 3-Deoxy-D-manno-2-octulosonate + Phosphate  (cytosol)
   Genes: WP_022670065.1

3. 3-deoxy-manno-octulosonate cytidylyltransferase, EC 2.7.7.38
   CTP + 3-Deoxy-D-manno-2-octulosonate -> CMP-3-deoxy-D-manno-octulosonate + Diphosphate  (cytosol)
   Genes: WP_022669592.1

4. 3-deoxy-D-manno-octulosonic acid transferase, EC 2.4.99.12
   CMP-3-deoxy-D-manno-octulosonate + 2,3,2'3'-Tetrakis(beta-hydroxymyristoyl)-D-glucosaminyl-1,6-beta-D-glucosamine 1,4'-bisphosphate -> CMP + H+ + KDO-lipid IV(A)  (cytosol)
   Genes: WP_022670664.1

5. 3-deoxy-D-manno-octulosonic acid transferase, EC 2.4.99.13
   CMP-3-deoxy-D-manno-octulosonate + KDO-lipid IV(A) -> CMP + H+ + KDO(2)-lipid IV(A)  (cytosol)
   Genes: WP_022670664.1

6. Endotoxin Synthesis (lauroyl transferase), EC 2.3.1.241
   Dodecanoyl-ACP (n-C12:0ACP) + KDO(2)-lipid IV(A) -> Acyl carrier protein + KDO(2)-lipid IV(A) with laurate  (cytosol)

7. UDP-N-acetylglucosamine acyltransferase, EC 2.3.1.129
   (R)-3-Hydroxytetradecanoyl-[acyl-carrier protein] + UDP-N-acetyl-D-glucosamine <-> Acyl carrier protein + UDP-3-O-(3-hydroxytetradecanoyl)-N-acetylglucosamine  (cytosol)
   Genes: WP_022670659.1 or (WP_022669651.1 and WP_022670659.1)

8. UDP-2-N-acetylglucose-2,3-diamine acyltransferase
   (R)-3-Hydroxytetradecanoyl-[acyl-carrier protein] + UDP-2-N-acetylglucose-2,3-diamine <-> Acyl carrier protein + H+ + UDP-3-N-(3-hydroxytetradecanoyl)-2-N-acetylglucosediamine  (cytosol)
   Genes: WP_022670659.1

9. UDP-3-N-2-N-acetylglucosediamine deacetylase
   H2O + UDP-3-N-(3-hydroxytetradecanoyl)-2-N-acetylglucosediamine -> Acetate + UDP-3-N-(3-hydroxytetradecanoyl)-glucose-2,3-diamine  (cytosol)

10. UDP-3-N-(3-hydroxymyristoyl)glucosediamine 2-N-acyltransferase
   (R)-3-Hydroxytetradecanoyl-[acyl-carrier protein] + UDP-3-N-(3-hydroxytetradecanoyl)-glucose-2,3-diamine -> Acyl carrier protein + H+ + UDP-2,3-bis(3-hydroxytetradecanoyl)glucosediamine  (cytosol)
   Genes: WP_022670657.1

11. Lipid A disaccaride synthase (glucosediaminyl)
   2,3-Bis(3-hydroxytetradecanoyl)-beta-D-glucosediamine 1-phosphate + UDP-2,3-bis(3-hydroxytetradecanoyl)glucosediamine -> H+ + UDP + Lipid A Disaccharide (glucosediaminyl)  (cytosol)
   Genes: WP_022670660.1

12. Tetraacyldisaccharide 4'kinase (glucosediaminyl)
   ATP + Lipid A Disaccharide (glucosediaminyl) -> ADP + H+ + 2,3,2'3'-Tetrakis(beta-hydroxymyristoyl)-D-glucosaminyl-1,6-beta-D-glucosediaminyl 1,4'-bisphosphate  (cytosol)
   Genes: WP_022670662.1

13. 3-deoxy-D-manno-octulosonic acid transferase (glucosediaminyl)
   CMP-3-deoxy-D-manno-octulosonate + 2,3,2'3'-Tetrakis(beta-hydroxymyristoyl)-D-glucosaminyl-1,6-beta-D-glucosediaminyl 1,4'-bisphosphate -> CMP + H+ + KDO-lipid IV(A) (glucosediaminyl)  (cytosol)
   Genes: WP_022670664.1

14. 3-deoxy-D-manno-octulosonic acid transferase (glucosediaminyl)
   CMP-3-deoxy-D-manno-octulosonate + KDO-lipid IV(A) (glucosediaminyl) -> CMP + H+ + KDO(2)-lipid IV(A) (glucosediaminyl)  (cytosol)
   Genes: WP_022670664.1

15. Endotoxin Synthesis (lauroyl transferase) (glucosediaminyl)
   Dodecanoyl-ACP (n-C12:0ACP) + KDO(2)-lipid IV(A) (glucosediaminyl) -> Acyl carrier protein + KDO(2)-lipid IV(A) with laurate (glucosediaminyl)  (cytosol)

16. Endotoxin Synthesis (myristoyl transferase) (glucosediaminyl)
   Myristoyl-ACP (n-C14:0ACP) + KDO(2)-lipid IV(A) with laurate (glucosediaminyl) -> Acyl carrier protein + KDO(2)-lipid (A) (glucosediaminyl)  (cytosol)

17. Heptosyltransferase I (LPS core synthesis) (glucosediaminyl)
   ADP-L-glycero-D-manno-heptose + KDO(2)-lipid (A) (glucosediaminyl) -> ADP + H+ + Heptosyl-kdo2-lipidA (glucosediaminyl)  (cytosol)

18. Heptosyltransferase II (LPS core synthesis) (glucosediaminyl)
   ADP-L-glycero-D-manno-heptose + Heptosyl-kdo2-lipidA (glucosediaminyl) -> ADP + H+ + Heptosyl-heptosyl-kdo2-lipidA (glucosediaminyl)  (cytosol)
   Genes: WP_022670250.1

19. Glucosyltransferase (LPS core synthesis) (glucosediamine) (glucosyl-(1->4Hep1)-heptosyl-(1->3)-heptosyl-(1->5)-kdo2-lipidA)
   UDPglucose + Heptosyl-heptosyl-kdo2-lipidA (glucosediaminyl) -> H+ + UDP + Glucosyl-heptosyl-heptosyl-kdo2-lipidA (glucosediamine)  (cytosol)
   Genes: WP_022671102.1

20. Heptosyltransferase (LPS core synthesis) (glucosediamine) (heptosyl-(1->3Hep2)-glucosyl-(1->4Hep1)-heptosyl-(1->3)-heptosyl-(1->5)-kdo2-lipidA)
   ADP-L-glycero-D-manno-heptose + Glucosyl-heptosyl-heptosyl-kdo2-lipidA (glucosediamine) -> ADP + H+ + Heptosyl-glucosyl-heptosyl-heptosyl-kdo2-lipidA (glucosediamine)  (cytosol)

21. Geobacter metallireucens modelified lipid A transport via ABC system (periplasm)
   ATP [cytosol] + H2O [cytosol] + Heptosyl-glucosyl-heptosyl-heptosyl-kdo2-lipidA (glucosediamine) [cytosol] -> ADP [cytosol] + H+ [cytosol] + Phosphate [cytosol] + Heptosyl-glucosyl-heptosyl-heptosyl-kdo2-lipidA (glucosediamine) [periplasm]
   Genes: WP_022670663.1

22. 4-amino-4-deoxy-L-arabinotransferase (LPS lipid A modification, periplasmic face of membrane))
   Undecaprenyl phosphate-4-amino-4-deoxy-L-arabinose + Heptosyl-glucosyl-heptosyl-heptosyl-kdo2-lipidA (glucosediamine) -> Undecaprenyl phosphate + 4-Amino-4-deoxy-L-arabinose modified core oligosaccharide lipid A (G. metallireducens, variant 2)  (periplasm)
   Genes: WP_022671357.1

23. G. metallireducens core lipid A transport via ABC system (periplasm to extracellular)
   ATP [cytosol] + H2O [cytosol] + 4-Amino-4-deoxy-L-arabinose modified core oligosaccharide lipid A (G. metallireducens, variant 2) [periplasm] -> ADP [cytosol] + H+ [cytosol] + Phosphate [cytosol] + 4-Amino-4-deoxy-L-arabinose modified core oligosaccharide lipid A (G. metallireducens, variant 2) [extracellular space]

24. Undecaprenyl phosphate transport (cytoplasm to periplasm)
   Undecaprenyl phosphate [periplasm] -> Undecaprenyl phosphate [cytosol]

25. UDP-N-2,N-3-di-(3-hydroxyacyl)glucosediamine pyrophosphatase
   H2O + UDP-2,3-bis(3-hydroxytetradecanoyl)glucosediamine -> 2 H+ + UMP + 2,3-Bis(3-hydroxytetradecanoyl)-beta-D-glucosediamine 1-phosphate  (cytosol)
   Genes: WP_022670096.1

26. UDP-3-O-acetylglucosamine deacetylase, EC 3.5.1.108
   H2O + UDP-3-O-(3-hydroxytetradecanoyl)-N-acetylglucosamine -> Acetate + UDP-3-O-(3-hydroxytetradecanoyl)-D-glucosamine  (cytosol)
   Genes: WP_022669967.1

27. UDP-3-O-(3-hydroxymyristoyl)glucosamine acyltransferase, EC 2.3.1.191
   (R)-3-Hydroxytetradecanoyl-[acyl-carrier protein] + UDP-3-O-(3-hydroxytetradecanoyl)-D-glucosamine -> Acyl carrier protein + H+ + UDP-2,3-bis(3-hydroxytetradecanoyl)glucosamine  (cytosol)
   Genes: WP_022670657.1

28. Lipid A disaccaride synthase, EC 2.4.1.182
   2,3-Bis(3-hydroxytetradecanoyl)-beta-D-glucosaminyl 1-phosphate + UDP-2,3-bis(3-hydroxytetradecanoyl)glucosamine -> H+ + Lipid A Disaccharide + UDP  (cytosol)
   Genes: WP_022670660.1

29. Tetraacyldisaccharide 4'kinase, EC 2.7.1.130
   ATP + Lipid A Disaccharide -> ADP + H+ + 2,3,2'3'-Tetrakis(beta-hydroxymyristoyl)-D-glucosaminyl-1,6-beta-D-glucosamine 1,4'-bisphosphate  (cytosol)
   Genes: WP_022670662.1

30. UDP-sugar hydrolase, EC 3.6.1.54
   H2O + UDP-2,3-bis(3-hydroxytetradecanoyl)glucosamine -> 2 H+ + 2,3-Bis(3-hydroxytetradecanoyl)-beta-D-glucosaminyl 1-phosphate + UMP  (cytosol)
   Genes: WP_022670096.1

31. Endotoxin Synthesis (myristoyl transferase), EC 2.3.1.243
   KDO(2)-lipid IV(A) with laurate + Myristoyl-ACP (n-C14:0ACP) -> Acyl carrier protein + KDO(2)-lipid (A)  (cytosol)

32. Heptosyltransferase I (LPS core synthesis), EC 2.4
   ADP-L-glycero-D-manno-heptose + KDO(2)-lipid (A) -> ADP + H+ + Heptosyl-kdo2-lipidA  (cytosol)

33. Heptosyltransferase II (LPS core synthesis), EC 2
   ADP-L-glycero-D-manno-heptose + Heptosyl-kdo2-lipidA -> ADP + H+ + Heptosyl-heptosyl-kdo2-lipidA  (cytosol)
   Genes: WP_022670250.1 or WP_022670251.1

34. Glucosyltransferase (LPS core synthesis) (glucosyl-(1->4Hep1)-heptosyl-(1->3)-heptosyl-(1->5)-kdo2-lipidA)
   Heptosyl-heptosyl-kdo2-lipidA + UDPglucose -> H+ + UDP + Glucosyl-heptosyl-heptosyl-kdo2-lipidA  (cytosol)
   Genes: WP_022671102.1

35. Heptosyltransferase (LPS core synthesis) (heptosyl-(1->3Hep2)-glucosyl-(1->4Hep1)-heptosyl-(1->3)-heptosyl-(1->5)-kdo2-lipidA)
   ADP-L-glycero-D-manno-heptose + Glucosyl-heptosyl-heptosyl-kdo2-lipidA -> ADP + H+ + Heptosyl-glucosyl-heptosyl-heptosyl-kdo2-lipidA  (cytosol)

36. Geobacter metallireucens modelified lipid A transport via ABC system (periplasm)
   ATP [cytosol] + H2O [cytosol] + Heptosyl-glucosyl-heptosyl-heptosyl-kdo2-lipidA [cytosol] -> ADP [cytosol] + H+ [cytosol] + Phosphate [cytosol] + Heptosyl-glucosyl-heptosyl-heptosyl-kdo2-lipidA [periplasm]
   Genes: WP_022670663.1

37. 4-amino-4-deoxy-L-arabinotransferase (LPS lipid A modification, periplasmic face of membrane))
   Undecaprenyl phosphate-4-amino-4-deoxy-L-arabinose + Heptosyl-glucosyl-heptosyl-heptosyl-kdo2-lipidA -> Undecaprenyl phosphate + 4-Amino-4-deoxy-L-arabinose modified core oligosaccharide lipid A (G. metallireducens, variant 1)  (periplasm)
   Genes: WP_022671357.1

38. G. metallireducens core lipid A transport via ABC system (periplasm to extracellular)
   ATP [cytosol] + H2O [cytosol] + 4-Amino-4-deoxy-L-arabinose modified core oligosaccharide lipid A (G. metallireducens, variant 1) [periplasm] -> ADP [cytosol] + H+ [cytosol] + Phosphate [cytosol] + 4-Amino-4-deoxy-L-arabinose modified core oligosaccharide lipid A (G. metallireducens, variant 1) [extracellular space]

39. Lipid A transport via ABC system (periplasm)
   ATP [cytosol] + H2O [cytosol] + KDO(2)-lipid (A) [cytosol] -> ADP [cytosol] + H+ [cytosol] + Phosphate [cytosol] + KDO(2)-lipid (A) [periplasm]
   Genes: WP_022670663.1

40. Phosphoethanolamine transferase (c-C16:1)
   KDO(2)-lipid (A) + Phosphatidylethanolamine (dihexadec-9enoyl, n-C16:1) -> 1,2-Diacyl-sn-glycerol (dihexadec-9-enoyl, n-C16:1) + Phosphoethanolamine KDO(2)-lipid (A)  (periplasm)
   Genes: WP_022670117.1

41. Phosphoethanolamine lipid A transport via vector (periplasm to extracellular)
   Phosphoethanolamine KDO(2)-lipid (A) [periplasm] -> Phosphoethanolamine KDO(2)-lipid (A) [extracellular space]

42. Phosphoethanolamine transferase (c-C16:1)
   KDO(2)-lipid (A) + Phosphatidylethanolamine (dioctadec-11-enoyl, n-C18:1) -> 1,2-Diacyl-sn-glycerol (dioctadec-11-enoyl, n-C18:1) + Phosphoethanolamine KDO(2)-lipid (A)  (periplasm)
   Genes: WP_022670117.1

43. Sedoheptulose 7-phosphate isomerase, EC 5.3.1.28
   Sedoheptulose 7-phosphate -> D-Glycero-D-manno-heptose 7-phosphate  (cytosol)
   Genes: WP_022669610.1

44. D-glycero-D-manno-heptose 7-phosphate kinase
   ATP + D-Glycero-D-manno-heptose 7-phosphate -> ADP + D-Glycero-D-manno-heptose 1,7-bisphosphate + H+  (cytosol)
   Genes: WP_026939480.1

45. D-glycero-D-manno-heptose 1,7-bisphosphate phosphatase
   D-Glycero-D-manno-heptose 1,7-bisphosphate + H2O -> D-Glycero-D-manno-heptose 1-phosphate + Phosphate  (cytosol)
   Genes: WP_022670328.1

46. D-glycero-D-manno-hepose 1-phosphate adenyltransferase, EC 2.7.7.70
   ATP + D-Glycero-D-manno-heptose 1-phosphate + H+ -> ADP-D-glycero-D-manno-heptose + Diphosphate  (cytosol)
   Genes: WP_026939480.1

47. ADP-D-glycero-D-manno-heptose epimerase, EC 5.1.3.20
   ADP-D-glycero-D-manno-heptose -> ADP-L-glycero-D-manno-heptose  (cytosol)
   Genes: WP_022671075.1

48. UDP-N-acetylglucosamine 3-dehydrogenase, NAD-dependent
   NAD+ + UDP-N-acetyl-D-glucosamine <-> H+ + NADH + UDP-2-acetamido-2-deoxy-alpha-D-ribo-hexopyranos-3-ulose  (cytosol)

49. UDP-2-acetamido-2-deoxy-alpha-D-ribo-hexopyranos-3-ulose 3-aminotransferase
   L-Glutamate + UDP-2-acetamido-2-deoxy-alpha-D-ribo-hexopyranos-3-ulose <-> 2-Oxoglutarate + UDP-2-N-acetylglucose-2,3-diamine  (cytosol)

50. UDP-4''-ketopentose:UDP-4-amino-4-deoxy-L-arabinose aminotransferase, EC 2.6.1.87
   L-Glutamate + UDP-4-keto-pyranose <-> 2-Oxoglutarate + Uridine 5''-diphospho-{beta}-4-deoxy-4-amino-L-arabinose  (cytosol)
   Genes: WP_022671268.1

51. UDP-glucuronate C-4'' decarboxylase, EC 1.1.1.305
   NAD+ + UDP-D-glucuronate -> CO2 + NADH + UDP-4-keto-pyranose  (cytosol)

52. Transport (cytoplasm to periplasm)
   Undecaprenyl phosphate-4-amino-4-deoxy-L-arabinose [cytosol] -> Undecaprenyl phosphate-4-amino-4-deoxy-L-arabinose [periplasm]

Subsystem: Lipopolysaccharide Biosynthesis / Recycling